One subsystem of 754.3 (emmamglass/Bacterial_Pathogens_GENRE_Database), a genome-scale metabolic model of Pasteurella dagmatis: 4 reactions and 2 genes.
The model file names no subsystems; reactions are grouped by the subsystem or pathway that their identifiers have in BiGG, VMH, KEGG or MetaCyc, so a group may be only a fragment of its pathway.
The model names genes by KEGG entries, such as dia:Dtpsy_1592. These are probably homologs, not this organism's own genes.

1. cis-1,3-Dichloropropene chlorohydrolase, EC 3.8.1.5
   cis-1,3-Dichloropropene + H2O <=> cis-3-Chloro-2-propene-1-ol + H+ + Cl-  (cytosol)
   Genes: dia:Dtpsy_1592

2. 1,2-Dichloroethane halidohydrolase, EC 3.8.1.5
   Dutch liquid + H2O <=> 2-Chloroethanol + H+ + Cl-  (cytosol)
   Genes: dia:Dtpsy_1592

3. trans-1,3-Dichloropropene chlorohydrolase, EC 3.8.1.5
   trans-1,3-Dichloropropene + H2O <=> trans-3-Chloro-2-propene-1-ol + H+ + Cl-  (cytosol)
   Genes: dia:Dtpsy_1592

4. cis-3-Chloro-2-propene-1-ol:NAD+ oxidoreductase, EC 1.1.1.1
   NAD + cis-3-Chloro-2-propene-1-ol <=> cis-3-Chloroallyl aldehyde + NADH + H+  (cytosol)
   Genes: pdag:4362423_01775

Subsystem: Chloroalkane and chloroalkene degradation